Protoheme biosynthesis in Fomitopsis schrenkii

Class: Porphyrin-containing compound metabolism. Proteins placed by automatic annotation (unreviewed entries).

Sub-pathway: protoheme from protoporphyrin-IX
Step 1 of 1: protoporphyrin ferrochelatase (EC 4.98.1.1). Genes: FOMPIDRAFT_81168 (S8DP44)
  heme b + 2 H(+) = protoporphyrin IX + Fe(2+) [RHEA:22584]
